A KEGG organism pathway
Organism: Yarrowia lipolytica (Eukaryotes > Fungi > Ascomycetes > Dipodascomycetes)
The steps and any description are KEGG's general ones. This genome's genes are matched to them by orthology.

## Interactions and regulation (reference wiring, genes placed by orthology)
- YALI0B04070g [HGS] binds YALI0F19272g [TSG101].
- YALI0F04730g [RAN] binds YALI0F10098g [XPO1].

## Genes
- YALI0B14663g: YALI0B14663p [K09578; EC 5.2.1.8]
- YALI0E13101g: YALI0E13101p [K11648]
- YALI0D01133g: YALI0D01133p [K15436]
- YALI0E02772g: YALI0E02772p [K06062; EC 2.3.1.48]
- YALI0F13354g: YALI0F13354p [K15171]
- YALI0C11561g: YALI0C11561p [K15172]
- YALI0F10098g: YALI0F10098p [K14290]
- YALI0F04730g: YALI0F04730p [K07936]
- YALI0B04070g: YALI0B04070p [K12182]
- YALI0F19272g: YALI0F19272p [K12183]
- YALI0F21307g: YALI0F21307p [K12195]
- YALI0C16027g: YALI0C16027p [K12194]
- YALI0D20130g: YALI0D20130p [K12200]
- YALI0B16368g: YALI0B16368p [K12196]

Name of this pathway: Viral life cycle - HIV-1 - Yarrowia lipolytica
KEGG pathway yli03250
Class: Genetic Information Processing > Information processing in viruses
